Riboflavin biosynthesis in Kribbella sandramycini

Class: Cofactor biosynthesis. Proteins placed by automatic annotation (unreviewed entries).

Sub-pathway: 2-hydroxy-3-oxobutyl phosphate from D-ribulose 5-phosphate
Step 1 of 1: 3,4-dihydroxy-2-butanone-4-phosphate synthase (EC 4.1.99.12); GTP cyclohydrolase II (EC 3.5.4.25). Genes: ribBA (HPO96_25330, A0A7Y4L391)
  D-ribulose 5-phosphate = (2S)-2-hydroxy-3-oxobutyl phosphate + formate + H(+) [RHEA:18457]
  GTP + 4 H2O = 2,5-diamino-6-hydroxy-4-(5-phosphoribosylamino)-pyrimidine + formate + 2 phosphate + 3 H(+) [RHEA:23704]

Sub-pathway: 5-amino-6-(D-ribitylamino)uracil from GTP
Step 2 of 4: diaminohydroxyphosphoribosylaminopyrimidine deaminase (EC 3.5.4.26); 5-amino-6-(5-phosphoribosylamino)uracil reductase (EC 1.1.1.193). Genes: ribD (HPO96_25315, A0A7Y4L3B8)
  2,5-diamino-6-hydroxy-4-(5-phosphoribosylamino)-pyrimidine + H2O + H(+) = 5-amino-6-(5-phospho-D-ribosylamino)uracil + NH4(+) [RHEA:21868]
  5-amino-6-(5-phospho-D-ribitylamino)uracil + NADP(+) = 5-amino-6-(5-phospho-D-ribosylamino)uracil + NADPH + H(+) [RHEA:17845]

Sub-pathway: riboflavin from 2-hydroxy-3-oxobutyl phosphate and 5-amino-6-(D-ribitylamino)uracil
Step 1 of 2: 6,7-dimethyl-8-ribityllumazine synthase (EC 2.5.1.78). Genes: ribH (HPO96_25335, A0A7Y4L3D6)
  (2S)-2-hydroxy-3-oxobutyl phosphate + 5-amino-6-(D-ribitylamino)uracil = 6,7-dimethyl-8-(1-D-ribityl)lumazine + phosphate + 2 H2O + H(+) [RHEA:26152]

Not placed at a step:
Other members. Genes: HPO96_11050 (A0A7Y4KZH4)
